Organism: Homo sapiens
Evidence: text mining, prediction, high-throughput screens or automatic expansion of pathway diagrams; not curated as such by hand

Text-mined or predicted regulation:
1. TP53 (Cellular tumor antigen p53) induces transcription of [this gene product] [GEREDB; PMID 19994723]
2. Transcription factors without a cited paper, each regulates transcription of [this gene product]: BMAL1, CEBPG, MAFK, RUNX2, XBP1 [ReMap, DoRothEA confidence D]; CTCF, ESR1, FOXA1, GATA2, GATA3, STAT1 [PAZAR, DoRothEA confidence D]; POU2F1 [JASPAR, ReMap, DoRothEA confidence C]; SOX2 [PAZAR, ReMap, DoRothEA confidence B]

Target: ABI3BP
Identifier: Q7Z7G0
Protein name: Target of Nesh-SH3